Monobactam biosynthesis - Streptomyces atratus
KEGG pathway sata00261
Organism: Streptomyces atratus (Prokaryotes > Bacteria > Actinomycetota > Streptomyces)
Derived from the reference map by orthology, which does not show that the pathway is active here.
Only part of this genome's gene assignments is listed here.
Class: Metabolism > Biosynthesis of other secondary metabolites

## Reactions
* L-4-Hydroxyphenylglycine + L-Arginine + L-Serine => Nocardicin G. 5 ATP + 3 L-4-Hydroxyphenylglycine + L-Arginine + L-Serine + H2O <=> 5 AMP + 5 Diphosphate + Nocardicin G + L-4-Hydroxyphenylglycyl-L-arginine (R10880). Catalysed by MbtH protein: C5746_00925, C5746_01630, C5746_26070, C5746_26090, C5746_37860, C5746_39555, C5746_42315.
* L-Aspartate => 4-Phospho-L-aspartate. ATP + L-Aspartate <=> ADP + 4-Phospho-L-aspartate (R00480, EC 2.7.2.4). Catalysed by aspartate kinase: C5746_19415.
* Sulfate => Adenylyl sulfate. ATP + Sulfate <=> Diphosphate + Adenylyl sulfate (R00529, EC 2.7.7.4). Catalysed by sulfate adenylyltransferase subunit 1: C5746_32870; sulfate adenylyltransferase subunit 2: C5746_32875.
* Pyruvate + L-Aspartate 4-semialdehyde => (2S,4S)-4-Hydroxy-2,3,4,5-tetrahydrodipicolinate. L-Aspartate 4-semialdehyde + Pyruvate <=> (2S,4S)-4-Hydroxy-2,3,4,5-tetrahydrodipicolinate + H2O (R10147, EC 4.3.3.7). Catalysed by 4-hydroxy-tetrahydrodipicolinate synthase: dapA (C5746_10405), dapA (C5746_30500).
* (2S,4S)-4-Hydroxy-2,3,4,5-tetrahydrodipicolinate => 2,3,4,5-Tetrahydrodipicolinate. 2,3,4,5-Tetrahydrodipicolinate + NAD+ + H2O <=> (2S,4S)-4-Hydroxy-2,3,4,5-tetrahydrodipicolinate + NADH + H+ (R04198, EC 1.17.1.8). Catalysed by 4-hydroxy-tetrahydrodipicolinate reductase: C5746_30475.
* (2S,4S)-4-Hydroxy-2,3,4,5-tetrahydrodipicolinate => 2,3,4,5-Tetrahydrodipicolinate. 2,3,4,5-Tetrahydrodipicolinate + NADP+ + H2O <=> (2S,4S)-4-Hydroxy-2,3,4,5-tetrahydrodipicolinate + NADPH + H+ (R04199, EC 1.17.1.8). Catalysed by 4-hydroxy-tetrahydrodipicolinate reductase: C5746_30475.
* L-Tyrosine + 4-Hydroxyphenylglyoxylate => L-4-Hydroxyphenylglycine + 3-(4-Hydroxyphenyl)pyruvate. 4-Hydroxyphenylglyoxylate + L-Tyrosine <=> L-4-Hydroxyphenylglycine + 3-(4-Hydroxyphenyl)pyruvate (R06626, EC 2.6.1.103). Catalysed by (S)-3,5-dihydroxyphenylglycine transaminase: C5746_00985, C5746_42250.
* 3-(4-Hydroxyphenyl)pyruvate => (S)-4-Hydroxymandelate. 3-(4-Hydroxyphenyl)pyruvate + Oxygen <=> (S)-4-Hydroxymandelate + CO2 (R06632, EC 1.13.11.46). Catalysed by 4-hydroxymandelate synthase: hppD (C5746_00990), hppD (C5746_42245).

## Other genes on the map
* C5746_14335: aspartate-semialdehyde dehydrogenase [K00133; EC 1.2.1.11]
* C5746_19410: aspartate-semialdehyde dehydrogenase [K00133; EC 1.2.1.11]
